Pathway: Aminobenzoate degradation - Bradyrhizobium amphicarpaeae
KEGG pathway brq00627
Organism: Bradyrhizobium amphicarpaeae (Prokaryotes > Bacteria > Alphaproteobacteria > Bradyrhizobium)
Genes are placed on KEGG's reference pathway by orthology. The organism may not use every step.
Class: Metabolism > Xenobiotics biodegradation and metabolism

## Reactions
- Anthranilate => Anthraniloyl-CoA. ATP + Anthranilate + CoA <=> AMP + Diphosphate + Anthraniloyl-CoA (R00982, EC 6.2.1.32). Catalysed by 2-aminobenzoate-CoA ligase: CIT40_22355.
- Anthraniloyl-CoA => 2-Amino-5-oxocyclohex-1-enecarbonyl-CoA. Anthraniloyl-CoA + Oxygen + 2 NADH + 2 H+ <=> 2-Amino-5-oxocyclohex-1-enecarbonyl-CoA + H2O + 2 NAD+ (R03998, EC 1.14.13.40). Catalysed by anthraniloyl-CoA monooxygenase: CIT40_22380.
- Anthraniloyl-CoA => 2-Amino-5-oxocyclohex-1-enecarbonyl-CoA. Anthraniloyl-CoA + Oxygen + 2 NADPH + 2 H+ <=> 2-Amino-5-oxocyclohex-1-enecarbonyl-CoA + H2O + 2 NADP+ (R03999, EC 1.14.13.40). Catalysed by anthraniloyl-CoA monooxygenase: CIT40_22380.
- Benzoyl phosphate => Benzoate. Benzoyl phosphate + H2O <=> Benzoate + Orthophosphate (R01421, EC 3.6.1.7). Catalysed by acylphosphatase: CIT40_18360.
- 4-Hydroxybenzoate => 4-Hydroxybenzoyl-CoA. ATP + 4-Hydroxybenzoate + CoA <=> AMP + Diphosphate + 4-Hydroxybenzoyl-CoA (R01300, EC 6.2.1.27). Catalysed by 4-hydroxybenzoate-CoA ligase: CIT40_30030.
- Benzoate => Benzoyl-CoA. ATP + Benzoate + CoA <=> AMP + Diphosphate + Benzoyl-CoA (R01422, EC 6.2.1.25). Catalysed by 4-hydroxybenzoate-CoA ligase: CIT40_30030.
- Vanillate => 3,4-Dihydroxybenzoate. Vanillate + Oxygen + NADH + H+ <=> 3,4-Dihydroxybenzoate + NAD+ + H2O + Formaldehyde (R05274, EC 1.14.13.82). Catalysed by vanillate monooxygenase: CIT40_06450; vanillate monooxygenase ferredoxin subunit: CIT40_06460.
- (S)-Mandelate <=> (R)-Mandelate (R03791, EC 5.1.2.2). Catalysed by mandelate racemase: CIT40_03350.
- 4-Hydroxyphenylglyoxylate => 4-Hydroxybenzaldehyde. 4-Hydroxyphenylglyoxylate <=> 4-Hydroxybenzaldehyde + CO2 (R02672, EC 4.1.1.7). Catalysed by benzoylformate decarboxylase: CIT40_03460, mdlC (CIT40_05110).
- Parathion => Paraoxon. Parathion + [Reduced NADPH---hemoprotein reductase] + Oxygen <=> Paraoxon + [Oxidized NADPH---hemoprotein reductase] + Sulfur + H2O (R05259, EC 1.14.14.1). Catalysed by cytochrome P450 / NADPH-cytochrome P450 reductase: CIT40_08885.
- Links Ferulate and Feruloyl-CoA. Ferulate + CoA + ATP <=> Feruloyl-CoA + Products of ATP breakdown (R05744, EC 6.2.1.34). Catalysed by trans-feruloyl-CoA synthase: CIT40_02980, CIT40_28180, CIT40_30215, CIT40_30560.
- alpha-Oxo-benzeneacetic acid => Benzaldehyde. alpha-Oxo-benzeneacetic acid <=> Benzaldehyde + CO2 (R01764, EC 4.1.1.7). Catalysed by benzoylformate decarboxylase: CIT40_03460, mdlC.
- Phenol => Catechol. Phenol + Oxygen + NADPH + H+ <=> Catechol + NADP+ + H2O (R00815, EC 1.14.13.7). Catalysed by phenol 2-monooxygenase (NADPH): CIT40_13830.
- Crotonoyl-CoA => (S)-3-Hydroxybutanoyl-CoA. (S)-3-Hydroxybutanoyl-CoA <=> Crotonoyl-CoA + H2O (R03026, EC 4.2.1.17). Catalysed by enoyl-CoA hydratase: CIT40_09675.
- Thiobenzamide => Thiobenzamide S-oxide. Thiobenzamide + Oxygen + NADPH + H+ <=> Thiobenzamide S-oxide + NADP+ + H2O (R07836, EC 1.14.13.-). Catalysed by monooxygenase: CIT40_21690.
- Thiobenzamide S-oxide => Thiobenzamide S,S-dioxide. Thiobenzamide S-oxide + NADPH + H+ + Oxygen <=> Thiobenzamide S,S-dioxide + NADP+ + H2O (R07837, EC 1.14.13.-). Catalysed by monooxygenase: CIT40_21690.
- Benzonitrile => Benzoate. Benzonitrile + 2 H2O <=> Benzoate + Ammonia (R05591, EC 3.5.5.1). Catalysed by nitrilase: CIT40_18025.
- Benzonitrile => Benzamide. Benzonitrile + H2O <=> Benzamide (R05596, EC 4.2.1.84). Catalysed by nitrile hydratase subunit alpha: nthA (CIT40_15185); nitrile hydratase subunit beta: nthB (CIT40_15180).
- Benzamide => Benzoate. Benzamide + H2O <=> Benzoate + Ammonia (R05590, EC 3.5.1.4). Catalysed by amidase: CIT40_01135, CIT40_01400, CIT40_04945, CIT40_09050, CIT40_11355, CIT40_12145, CIT40_25505, CIT40_28415, CIT40_30615.
- 2-Pyrone-4,6-dicarboxylate => (1E)-4-Oxobut-1-ene-1,2,4-tricarboxylate. 2-Pyrone-4,6-dicarboxylate + H2O <=> (1E)-4-Oxobut-1-ene-1,2,4-tricarboxylate (R04277, EC 3.1.1.57). Catalysed by 2-pyrone-4,6-dicarboxylate lactonase: CIT40_12005, CIT40_29075.
